Gluconeogenesis in Virgibacillus necropolis

Class: Carbohydrate biosynthesis. Proteins placed by automatic annotation (unreviewed entries).

Member: glucose-6-phosphate isomerase (EC 5.3.1.9). Genes: pgi (CFK40_07645, A0A221MB74)
  alpha-D-glucose 6-phosphate = beta-D-fructose 6-phosphate [RHEA:11816]
Member: triose-phosphate isomerase (EC 5.3.1.1). Genes: tpiA (CFK40_06930, A0A221MAS5)
  D-glyceraldehyde 3-phosphate = dihydroxyacetone phosphate [RHEA:18585]
Member: phosphoenolpyruvate carboxykinase (ATP) (EC 4.1.1.49). Genes: pckA (CFK40_07810, A0A221MB80)
  oxaloacetate + ATP = phosphoenolpyruvate + ADP + CO2 [RHEA:18617]
Member: L-serine ammonia-lyase (EC 4.3.1.17). Genes: sdaAB (CFK40_12555, A0A221MDR6)
  L-serine = pyruvate + NH4(+) [RHEA:19169]
